FAD biosynthesis in Parahoeflea halophila

Class: Cofactor biosynthesis. Proteins placed by automatic annotation (unreviewed entries).

Sub-pathway: FAD from FMN
Step 1 of 1: FAD synthase (EC 2.7.7.2); riboflavin kinase (EC 2.7.1.26). Genes: SAMN05877838_3281 (A0A286IGA5)
  FMN + ATP + H(+) = FAD + diphosphate [RHEA:17237]
  riboflavin + ATP = FMN + ADP + H(+) [RHEA:14357]
